D-Amino acid metabolism - Nitrosospira sp. NRS527
KEGG pathway niz00470
Organism: Nitrosospira sp. NRS527 (Prokaryotes > Bacteria > Betaproteobacteria > Nitrosospira)
Genes are placed on KEGG's reference pathway by orthology. The organism may not use every step.
Class: Metabolism > Metabolism of other amino acids

Reactions:
D-Ornithine <=> 5-Amino-2-oxopentanoic acid. D-Ornithine + 2-Oxo acid <=> 5-Amino-2-oxopentanoic acid + D-Amino acid (R02459, EC 2.6.1.21). Catalysed by D-alanine transaminase: NNRS527_02182.
D-Arginine <=> 5-Guanidino-2-oxopentanoate. D-Arginine + 2-Oxo acid <=> 5-Guanidino-2-oxopentanoate + D-Amino acid (R02924, EC 2.6.1.21). Catalysed by D-alanine transaminase: NNRS527_02182.
L-Alanine <=> D-Alanine (R00401, EC 5.1.1.1). Catalysed by alanine racemase: NNRS527_02261.
D-Alanine <=> Pyruvate. D-Alanine + 2-Oxoglutarate <=> Pyruvate + D-Glutamate (R01148, EC 2.6.1.21). Catalysed by D-alanine transaminase: NNRS527_02182.
D-Alanine => D-Alanyl-D-alanine. ATP + 2 D-Alanine <=> ADP + Orthophosphate + D-Alanyl-D-alanine (R01150, EC 6.3.2.4). Catalysed by D-alanine-D-alanine ligase: NNRS527_02703.
D-Alanine <=> Pyruvate. D-Amino acid + Pyruvate <=> 2-Oxo acid + D-Alanine (R01344, EC 2.6.1.21). Catalysed by D-alanine transaminase: NNRS527_02182.
D-Glutamate => UDP-N-acetylmuramoyl-L-alanyl-D-glutamate. ATP + UDP-N-acetylmuramoyl-L-alanine + D-Glutamate <=> ADP + Orthophosphate + UDP-N-acetylmuramoyl-L-alanyl-D-glutamate (R02783, EC 6.3.2.9). Catalysed by UDP-N-acetylmuramoylalanine--D-glutamate ligase: NNRS527_02709.
L-Glutamate <=> D-Glutamate (R00260, EC 5.1.1.3). Catalysed by glutamate racemase: NNRS527_01817.
D-Phenylalanine <=> Phenylpyruvate. D-Phenylalanine + 2-Oxoglutarate <=> Phenylpyruvate + D-Glutamate (R01582, EC 2.6.1.21). Catalysed by D-alanine transaminase: NNRS527_02182.
LL-2,6-Diaminoheptanedioate <=> meso-2,6-Diaminoheptanedioate (R02735, EC 5.1.1.7). Catalysed by diaminopimelate epimerase: NNRS527_00259.
meso-2,6-Diaminoheptanedioate => L-Lysine. meso-2,6-Diaminoheptanedioate <=> L-Lysine + CO2 (R00451, EC 4.1.1.20). Catalysed by diaminopimelate decarboxylase: NNRS527_00524, NNRS527_02990.
D-Lysine => 6-Amino-2-oxohexanoate. D-Lysine + 2-Oxo acid <=> 6-Amino-2-oxohexanoate + D-Amino acid (R02851, EC 2.6.1.21). Catalysed by D-alanine transaminase: NNRS527_02182.
